Path2Models BMID000000141973: Tyrosine metabolism
Organism: Rickettsia parkeri (strain Portsmouth)
3 reactions and 1 gene.
The model assigns no subsystems; reactions are grouped by the KEGG pathway of their KEGG reaction, so a group may be only a fragment of its pathway. Arrows are two-way because the pipeline did not curate directions.

1. L-tyrosine:2-oxoglutarate aminotransferase, EC 2.6.1.1, 2.6.1.5, 2.6.1.57, 2.6.1.9
   2-oxoglutarate + L-tyrosine zwitterion <-> 3-(4-hydroxyphenyl)pyruvate + L-glutamate  (intracellular)
   Genes: MC1_00690
   KEGG R00734

2. L-Tyrosine:oxygen oxidoreductase (deaminating), EC 1.4.3.2
   H(+) + H2O + dioxygen + L-tyrosine zwitterion <-> H(+) + NH4(+) + 3-(4-hydroxyphenyl)pyruvate + hydrogen peroxide  (intracellular)
   Genes: MC1_00690
   KEGG R00729

3. L-tyrosine:pyruvate aminotransferase, EC 2.6.1.58
   pyruvate + L-tyrosine zwitterion <-> 3-(4-hydroxyphenyl)pyruvate + L-alanine zwitterion  (intracellular)
   Genes: MC1_00690
   KEGG R09254